Organism: Lotus japonicus
Source: MapMan bin assignment (PLAZA 5.0)

Genes assigned to this bin (2):
- Lj1g0023955
- Lj5g0004674

MapMan bin: Cytoskeleton organisation > plastid movement > WEB1-PMI2 actin filament reorganisation complex > component WEB1
Identifier: 20.5.7.1
Parent bin: Cytoskeleton organisation > plastid movement > WEB1-PMI2 actin filament reorganisation complex
